Chromatin organisation > post-translational histone modification > PRC1 bifunctional histone ubiquitination and methylation reader complex
Vaccinium macrocarpon, MapMan bin assignment (PLAZA 5.0)

Identifier: 12.3.6
Parent bin: Chromatin organisation > post-translational histone modification
Child terms with annotated genes: Chromatin organisation > post-translational histone modification > PRC1 bifunctional histone ubiquitination and methylation reader complex > core components (8); Chromatin organisation > post-translational histone modification > PRC1 bifunctional histone ubiquitination and methylation reader complex > associated factors (15)

Chromatin organisation > post-translational histone modification > PRC1 bifunctional histone ubiquitination and methylation reader complex > core components (8):
vmacro05366, vmacro09258, vmacro12330, vmacro13601, vmacro13825, vmacro14865, vmacro16471, vmacro18883

Chromatin organisation > post-translational histone modification > PRC1 bifunctional histone ubiquitination and methylation reader complex > associated factors (15):
vmacro01626, vmacro03666, vmacro06309, vmacro06964, vmacro08937, vmacro09353, vmacro09560, vmacro10039, vmacro12173, vmacro14639, vmacro15869, vmacro17454, vmacro19818, vmacro20284, vmacro22215
